Transport, periplasmatic in Klebsiella pneumoniae ERR2221372 (part 1 of 2)
Subsystem of AGORA2 Klebsiella pneumoniae ERR2221372, a genome-scale metabolic model of Klebsiella pneumoniae ERR2221372, version 2.01. It holds 445 reactions.
Reactions are grouped by the subsystem they have in other AGORA2 strains.

- (S)-propane-1,2-diol [extracellular] ⇌ (S)-propane-1,2-diol [periplasm]. (S)-propane-1,2-diol diffusion extracellular to periplasm, no gene assigned.
- (S)-propane-1,2-diol [periplasm] ⇌ (S)-propane-1,2-diol [cytoplasm]. S-Propane-1,2-diol facilitated transport, periplasmatic, no gene assigned.
- Propane-1,3-diol [extracellular] ⇌ Propane-1,3-diol [periplasm]. Propane-1,3-diol diffusion extracellular to periplasm, no gene assigned.
- Propane-1,3-diol [periplasm] ⇌ Propane-1,3-diol [cytoplasm]. 1,3-propanediol transporter via diffusion, periplasmatic, no gene assigned.
- 1,5-Diaminopentane [extracellular] ⇌ 1,5-Diaminopentane [periplasm]. 1,5-Diaminopentane diffusion extracellular to periplasm, no gene assigned.
- 1,5-Diaminopentane [cytoplasm] + H+ [periplasm] + L-lysine [periplasm] ⇌ 1,5-Diaminopentane [periplasm] + H+ [cytoplasm] + L-lysine [cytoplasm]. Lysine/Cadaverine antiporter, periplasmatic, no gene assigned.
- H+ [periplasm] + L-lysine [periplasm] ⇌ H+ [cytoplasm] + L-lysine [cytoplasm]. L-lysine reversible transport via proton symport, periplasmatic, no gene assigned.
- H+ [periplasm] + L-lysine [cytoplasm] → H+ [cytoplasm] + L-lysine [periplasm]. L-lysine transport out via proton antiport (cytoplasm to extracellular), periplasmatic, no gene assigned.
- L-lysine [extracellular] ⇌ L-lysine [periplasm]. L-lysine diffusion extracellular to periplasm, no gene assigned.
- ATP [cytoplasm] + H2O [cytoplasm] + L-lysine [periplasm] → ADP [cytoplasm] + H+ [cytoplasm] + L-lysine [cytoplasm] + phosphate [cytoplasm]. L-lysine transport via ABC system, periplasmatic (EC 3.6.3.21), no gene assigned.
- 1,5-Diaminopentane [cytoplasm] → 1,5-Diaminopentane [periplasm]. 1,5-Diaminopentane (cadaverine) export, periplasmatic, no gene assigned.
- meso-2,6-Diaminoheptanedioate [extracellular] ⇌ meso-2,6-Diaminoheptanedioate [periplasm]. meso-2,6-Diaminoheptanedioate diffusion extracellular to periplasm, no gene assigned.
- meso-2,6-Diaminoheptanedioate [periplasm] + H+ [periplasm] ⇌ meso-2,6-Diaminoheptanedioate [cytoplasm] + H+ [cytoplasm]. meso-2,6-Diaminoheptanedioate transport via proton symport, reversible, periplasmatic, no gene assigned.
- 2-Dehydro-3-deoxy-D-gluconate [extracellular] ⇌ 2-Dehydro-3-deoxy-D-gluconate [periplasm]. 2-Dehydro-3-deoxy-D-gluconate diffusion extracellular to periplasm, no gene assigned.
- 2-Dehydro-3-deoxy-D-gluconate [periplasm] + H+ [periplasm] ⇌ 2-Dehydro-3-deoxy-D-gluconate [cytoplasm] + H+ [cytoplasm]. 2-dehydro-3-deoxy-D-gluconate transport via proton symport, reversible, periplasmatic, no gene assigned.
- 2-Hydroxyphenylacetate [extracellular] ⇌ 2-Hydroxyphenylacetate [periplasm]. 2-Hydroxyphenylacetate diffusion extracellular to periplasm, no gene assigned.
- 2-Hydroxyphenylacetate [periplasm] + H+ [periplasm] ⇌ 2-Hydroxyphenylacetate [cytoplasm] + H+ [cytoplasm]. 2-Hydroxyphenylacetate transport in via proton symport reversible, periplasmatic, no gene assigned.
- (3,4-dihydroxyphenyl)acetate [extracellular] ⇌ (3,4-dihydroxyphenyl)acetate [periplasm]. (3,4-dihydroxyphenyl)acetate diffusion extracellular to periplasm, no gene assigned.
- (3,4-dihydroxyphenyl)acetate [periplasm] + H+ [periplasm] ⇌ (3,4-dihydroxyphenyl)acetate [cytoplasm] + H+ [cytoplasm]. (3,4-dihydroxyphenyl)acetate transport in via proton symport reversible, periplasmatic, no gene assigned.
- 3-Hydroxyphenylacetate [extracellular] ⇌ 3-Hydroxyphenylacetate [periplasm]. 3-Hydroxyphenylacetate diffusion extracellular to periplasm, no gene assigned.
- 3-Hydroxyphenylacetate [periplasm] + H+ [periplasm] ⇌ 3-Hydroxyphenylacetate [cytoplasm] + H+ [cytoplasm]. 3-Hydroxyphenylacetate transport in via proton symport reversible, periplasmatic, no gene assigned.
- 4-Aminobutanoate [extracellular] ⇌ 4-Aminobutanoate [periplasm]. 4-Aminobutanoate diffusion extracellular to periplasm, no gene assigned.
- 4-Aminobutanoate [periplasm] + H+ [periplasm] ⇌ 4-Aminobutanoate [cytoplasm] + H+ [cytoplasm]. Transport of 4-Aminobutyrate  via Proton Symport, Reversible, periplasmatic, no gene assigned.
- (4-hydroxyphenyl)acetaldehyde [extracellular] ⇌ (4-hydroxyphenyl)acetaldehyde [periplasm]. (4-hydroxyphenyl)acetaldehyde diffusion extracellular to periplasm, no gene assigned.
- (4-hydroxyphenyl)acetaldehyde [periplasm] + H+ [periplasm] ⇌ (4-hydroxyphenyl)acetaldehyde [cytoplasm] + H+ [cytoplasm]. (4-hydroxyphenyl)acetaldehyde transport in via proton symport reversible, periplasmatic, no gene assigned.
- L-arabinitol [extracellular] ⇌ L-arabinitol [periplasm]. L-arabinitol diffusion extracellular to periplasm, no gene assigned.
- L-arabinitol [periplasm] + H+ [periplasm] ⇌ L-arabinitol [cytoplasm] + H+ [cytoplasm]. L-Arabitol Transport in via Proton Symporter, periplasmatic, no gene assigned.
- Acetaldehyde [extracellular] ⇌ Acetaldehyde [periplasm]. acetaldehyde diffusion extracellular to periplasm, no gene assigned.
- Acetaldehyde [periplasm] ⇌ Acetaldehyde [cytoplasm]. Acetaldehyde Reversible Transport, periplasmatic, no gene assigned.
- N-acetyl-D-glucosamine [extracellular] ⇌ N-acetyl-D-glucosamine [periplasm]. N-acetyl-D-glucosamine diffusion extracellular to periplasm, no gene assigned.
- N-acetyl-D-glucosamine [periplasm] + Phosphoenolpyruvate [cytoplasm] → N-acetyl-D-glucosamine 6-phosphate(2-) [cytoplasm] + Pyruvate [cytoplasm]. N-Acetyl-D-glucosamine transport via PEP:Pyr PTS, periplasmatic, no gene assigned.
- (R)-Acetoin [extracellular] ⇌ (R)-Acetoin [periplasm]. (R)-Acetoin diffusion extracellular to periplasm, no gene assigned.
- (R)-Acetoin [periplasm] ⇌ (R)-Acetoin [cytoplasm]. R acetoin diffusion, periplasmatic, no gene assigned.
- Acetate [extracellular] ⇌ Acetate [periplasm]. acetate diffusion extracellular to periplasm, no gene assigned.
- Acetate [periplasm] ⇌ Acetate [cytoplasm]. acetate transporter, periplasmatic, no gene assigned.
- Adenosine [extracellular] ⇌ Adenosine [periplasm]. Adenosine diffusion extracellular to periplasm, no gene assigned.
- Adenosine [periplasm] + H+ [periplasm] ⇌ Adenosine [cytoplasm] + H+ [cytoplasm]. Adenosine Transport Cnt3, periplasmatic, no gene assigned.
- Adenosylcobalamin [extracellular] ⇌ Adenosylcobalamin [periplasm]. Adenosylcobalamin diffusion extracellular to periplasm, no gene assigned.
- Adenosylcobalamin [periplasm] + ATP [cytoplasm] + H2O [cytoplasm] → Adenosylcobalamin [cytoplasm] + ADP [cytoplasm] + H+ [cytoplasm] + phosphate [cytoplasm]. Adenosylcobalamin transport via ABC system, periplasmatic, no gene assigned.
- Adenosylcobalamin [cytoplasm] → Adenosylcobalamin [periplasm]. Release of B12 by SIMPle Diffusion, periplasmatic, no gene assigned.
- 2-Oxoglutarate [extracellular] ⇌ 2-Oxoglutarate [periplasm]. 2-Oxoglutarate diffusion extracellular to periplasm, no gene assigned.
- 2-Oxoglutarate [periplasm] + H+ [periplasm] ⇌ 2-Oxoglutarate [cytoplasm] + H+ [cytoplasm]. 2-oxoglutarate reversible transport via symport, periplasmatic, no gene assigned.
- L-alanyl-L-aspartate [extracellular] ⇌ L-alanyl-L-aspartate [periplasm]. L-alanyl-L-aspartate diffusion extracellular to periplasm, no gene assigned.
- L-alanyl-L-aspartate [periplasm] + ATP [cytoplasm] + H2O [cytoplasm] → ADP [cytoplasm] + L-alanyl-L-aspartate [cytoplasm] + H+ [cytoplasm] + phosphate [cytoplasm]. L-alanyl-L-aspartate transport via ABC system, periplasmatic, no gene assigned.
- L-alanyl-L-glutamine [extracellular] ⇌ L-alanyl-L-glutamine [periplasm]. L-alanyl-L-glutamine diffusion extracellular to periplasm, no gene assigned.
- L-alanyl-L-glutamine [periplasm] + ATP [cytoplasm] + H2O [cytoplasm] → ADP [cytoplasm] + L-alanyl-L-glutamine [cytoplasm] + H+ [cytoplasm] + phosphate [cytoplasm]. L-alanyl-L-glutamine transport via ABC system, periplasmatic, no gene assigned.
- L-alanyl-L-glutamate [extracellular] ⇌ L-alanyl-L-glutamate [periplasm]. L-alanyl-L-glutamate diffusion extracellular to periplasm, no gene assigned.
- L-alanyl-L-glutamate [periplasm] + ATP [cytoplasm] + H2O [cytoplasm] → ADP [cytoplasm] + L-alanyl-L-glutamate [cytoplasm] + H+ [cytoplasm] + phosphate [cytoplasm]. L-alanyl-L-glutamate transport via ABC system, periplasmatic, no gene assigned.
- L-alanylglycine [extracellular] ⇌ L-alanylglycine [periplasm]. L-alanylglycine diffusion extracellular to periplasm, no gene assigned.
- L-alanylglycine [periplasm] + ATP [cytoplasm] + H2O [cytoplasm] → ADP [cytoplasm] + L-alanylglycine [cytoplasm] + H+ [cytoplasm] + phosphate [cytoplasm]. L-alanylglycine transport via ABC system, periplasmatic, no gene assigned.
- L-alanyl-L-histidine [extracellular] ⇌ L-alanyl-L-histidine [periplasm]. L-alanyl-L-histidine diffusion extracellular to periplasm, no gene assigned.
- L-alanyl-L-histidine [periplasm] + ATP [cytoplasm] + H2O [cytoplasm] → ADP [cytoplasm] + L-alanyl-L-histidine [cytoplasm] + H+ [cytoplasm] + phosphate [cytoplasm]. L-alanyl-L-histidine transport via ABC system, periplasmatic, no gene assigned.
- L-alanyl-L-leucine [extracellular] ⇌ L-alanyl-L-leucine [periplasm]. L-alanyl-L-leucine diffusion extracellular to periplasm, no gene assigned.
- L-alanyl-L-leucine [periplasm] + ATP [cytoplasm] + H2O [cytoplasm] → ADP [cytoplasm] + L-alanyl-L-leucine [cytoplasm] + H+ [cytoplasm] + phosphate [cytoplasm]. L-alanyl-L-leucine transport via ABC system, periplasmatic, no gene assigned.
- L-alanyl-L-threonine [extracellular] ⇌ L-alanyl-L-threonine [periplasm]. L-alanyl-L-threonine diffusion extracellular to periplasm, no gene assigned.
- L-alanyl-L-threonine [periplasm] + ATP [cytoplasm] + H2O [cytoplasm] → ADP [cytoplasm] + L-alanyl-L-threonine [cytoplasm] + H+ [cytoplasm] + phosphate [cytoplasm]. L-alanyl-L-threonine transport via ABC system, periplasmatic, no gene assigned.
- D-alanine [extracellular] ⇌ D-alanine [periplasm]. D-alanine diffusion extracellular to periplasm, no gene assigned.
- D-alanine [periplasm] + H+ [periplasm] ⇌ D-alanine [cytoplasm] + H+ [cytoplasm]. D-Alanine Transport via Proton Symport, periplasmatic, no gene assigned.
- L-alanine [extracellular] ⇌ L-alanine [periplasm]. L-alanine diffusion extracellular to periplasm, no gene assigned.
- L-alanine [periplasm] + H+ [periplasm] ⇌ L-alanine [cytoplasm] + H+ [cytoplasm]. L-Alanine Reversible Transport via Proton Symport, periplasmatic, no gene assigned.
- Allantoin [extracellular] ⇌ Allantoin [periplasm]. Allantoin diffusion extracellular to periplasm, no gene assigned.
- Allantoin [periplasm] + H+ [periplasm] ⇌ Allantoin [cytoplasm] + H+ [cytoplasm]. Allatoin transport in via proton symport, periplasmatic, no gene assigned.
- L-arabinose [extracellular] ⇌ L-arabinose [periplasm]. L-arabinose diffusion extracellular to periplasm, no gene assigned.
- L-arabinose [periplasm] + ATP [cytoplasm] + H2O [cytoplasm] → ADP [cytoplasm] + L-arabinose [cytoplasm] + H+ [cytoplasm] + phosphate [cytoplasm]. L-arabinose transport via ABC system, periplasmatic (EC 3.6.3.17), no gene assigned.
- Arbutin [extracellular] ⇌ Arbutin [periplasm]. Arbutin diffusion extracellular to periplasm, no gene assigned.
- Arbutin [periplasm] + Phosphoenolpyruvate [cytoplasm] → Arbutin 6-phosphate [cytoplasm] + Pyruvate [cytoplasm]. arbutin transport via PEP:Pyr PTS, periplasmatic, no gene assigned.
- L-arginine [extracellular] ⇌ L-arginine [periplasm]. L-arginine diffusion extracellular to periplasm, no gene assigned.
- L-arginine [periplasm] + ATP [cytoplasm] + H2O [cytoplasm] → ADP [cytoplasm] + L-arginine [cytoplasm] + H+ [cytoplasm] + phosphate [cytoplasm]. L-arginine transport via ABC system, periplasmatic (EC 3.6.3.21), no gene assigned.
- L-arginine [periplasm] + Ornithine [cytoplasm] ⇌ L-arginine [cytoplasm] + Ornithine [periplasm]. Y+Lat2 Utilized Transport, periplasmatic, no gene assigned.
- ATP [cytoplasm] + H2O [cytoplasm] + Ornithine [periplasm] → ADP [cytoplasm] + H+ [cytoplasm] + Ornithine [cytoplasm] + phosphate [cytoplasm]. ornithine transport via ABC system, periplasmatic (EC 3.6.3.21), no gene assigned.
- Ornithine [extracellular] ⇌ Ornithine [periplasm]. Ornithine diffusion extracellular to periplasm, no gene assigned.
- arsenite [extracellular] ⇌ arsenite [periplasm]. arsenite diffusion extracellular to periplasm, no gene assigned.
- arsenite [periplasm] ⇌ arsenite [cytoplasm]. arsenite transport via diffusion, periplasmatic, no gene assigned.
- arsenate [extracellular] ⇌ arsenate [periplasm]. arsenate diffusion extracellular to periplasm, no gene assigned.
- arsenate [periplasm] ⇌ arsenate [cytoplasm]. Arsenate transport via permease, periplasmatic, no gene assigned.
- L-aspartate [extracellular] ⇌ L-aspartate [periplasm]. L-aspartate diffusion extracellular to periplasm, no gene assigned.
- L-aspartate [periplasm] + ATP [cytoplasm] + H2O [cytoplasm] → ADP [cytoplasm] + L-aspartate [cytoplasm] + H+ [cytoplasm] + phosphate [cytoplasm]. L-aspartate transport via ABC system, periplasmatic (EC 3.6.3.21), no gene assigned.
- L-aspartate [periplasm] + 2 H+ [periplasm] → L-aspartate [cytoplasm] + 2 H+ [cytoplasm]. Aspartate transport via proton symport (2 H) irreversible, periplasmatic, no gene assigned.
- L-aspartate [periplasm] + 3 H+ [periplasm] → L-aspartate [cytoplasm] + 3 H+ [cytoplasm]. L-asparate transport via proton symport (3 H), periplasmatic, no gene assigned.
- (R)-3-hydroxybutyrate [extracellular] ⇌ (R)-3-hydroxybutyrate [periplasm]. (R)-3-hydroxybutyrate diffusion extracellular to periplasm, no gene assigned.
- (R)-3-hydroxybutyrate [periplasm] ⇌ (R)-3-hydroxybutyrate [cytoplasm]. Transport of (R)-3-hydroxybutanoate [extraorganism-cytosol](passive), periplasmatic, no gene assigned.
- R R 2 3 Butanediol [extracellular] ⇌ R R 2 3 Butanediol [periplasm]. R 2 3 Butanediol diffusion extracellular to periplasm, no gene assigned.
- R R 2 3 Butanediol [cytoplasm] ⇌ R R 2 3 Butanediol [periplasm]. R R butanediol transport inout via diffusion reversible, periplasmatic, no gene assigned.
- butanesulfonate [extracellular] ⇌ butanesulfonate [periplasm]. butanesulfonate diffusion extracellular to periplasm, no gene assigned.
- ATP [cytoplasm] + butanesulfonate [periplasm] + H2O [cytoplasm] → ADP [cytoplasm] + butanesulfonate [cytoplasm] + H+ [cytoplasm] + phosphate [cytoplasm]. butanesulfonate transport via ABC system, periplasmatic, no gene assigned.
- Benzamide [periplasm] + H+ [periplasm] ⇌ Benzamide [cytoplasm] + H+ [cytoplasm]. Benzamide transport via proton symport, periplasm, no gene assigned.
- benzoate [cytoplasm] → benzoate [periplasm]. beta-glucuronidase reaction product export Benzoate, periplasmatic, no gene assigned.
- benzoate [extracellular] ⇌ benzoate [periplasm]. benzoate diffusion extracellular to periplasm, no gene assigned.
- calcium(2+) [extracellular] ⇌ calcium(2+) [periplasm]. calcium(2+) diffusion extracellular to periplasm (EC 3.6.3.8), no gene assigned.
- calcium(2+) [periplasm] + H+ [cytoplasm] → calcium(2+) [cytoplasm] + H+ [periplasm]. Calcium transport via proton antiport, irreversible, periplasmatic, no gene assigned.
- Cob(I)alamin [extracellular] ⇌ Cob(I)alamin [periplasm]. Cob(I)alamin diffusion extracellular to periplasm, no gene assigned.
- ATP [cytoplasm] + Cob(I)alamin [periplasm] + H2O [cytoplasm] → ADP [cytoplasm] + Cob(I)alamin [cytoplasm] + H+ [cytoplasm] + phosphate [cytoplasm]. Cob(1)alamin transport via ABC system, periplasmatic (EC 3.6.3.33), no gene assigned.
- Cob(I)alamin [cytoplasm] → Cob(I)alamin [periplasm]. Cobalamin secretion, periplasmatic, no gene assigned.
- Cob(II)alamin [extracellular] ⇌ Cob(II)alamin [periplasm]. Cob(II)alamin diffusion extracellular to periplasm, no gene assigned.
- ATP [cytoplasm] + Cob(II)alamin [periplasm] + H2O [cytoplasm] → ADP [cytoplasm] + Cob(II)alamin [cytoplasm] + H+ [cytoplasm] + phosphate [cytoplasm]. Cob(II)alamin transport via ABC system, periplasmatic, no gene assigned.
- ATP [cytoplasm] + Cadmium [cytoplasm] + H2O [cytoplasm] → ADP [cytoplasm] + Cadmium [periplasm] + H+ [cytoplasm] + phosphate [cytoplasm]. cadmium transport out via ABC system, periplasmatic, no gene assigned.
- Cadmium [extracellular] ⇌ Cadmium [periplasm]. Cadmium diffusion extracellular to periplasm, no gene assigned.
- cellobiose [extracellular] ⇌ cellobiose [periplasm]. cellobiose diffusion extracellular to periplasm, no gene assigned.
- cellobiose [periplasm] + Phosphoenolpyruvate [cytoplasm] → 6-Phospho-beta-D-glucosyl-(1,4)-D-glucose [cytoplasm] + Pyruvate [cytoplasm]. cellobiose transport via PEPPyr PTS, periplasmatic, no gene assigned.
- L-cysteinylglycine [extracellular] ⇌ L-cysteinylglycine [periplasm]. L-cysteinylglycine diffusion extracellular to periplasm, no gene assigned.
- ATP [cytoplasm] + L-cysteinylglycine [periplasm] + H2O [cytoplasm] → ADP [cytoplasm] + L-cysteinylglycine [cytoplasm] + H+ [cytoplasm] + phosphate [cytoplasm]. L-cysteinylglycine transport via ABC system, periplasmatic, no gene assigned.
- Choline [extracellular] ⇌ Choline [periplasm]. Choline diffusion extracellular to periplasm, no gene assigned.
- Choline [periplasm] + H+ [periplasm] ⇌ Choline [cytoplasm] + H+ [cytoplasm]. choline transport via proton symport, reversible, periplasmatic, no gene assigned.
- Citrate [extracellular] ⇌ Citrate [periplasm]. Citrate diffusion extracellular to periplasm, no gene assigned.
- Citrate [periplasm] + H+ [periplasm] → Citrate [cytoplasm] + H+ [cytoplasm]. citrate transport in via proton symport, periplasmatic, no gene assigned.
- ATP [cytoplasm] + 2 Citrate [periplasm] + Fe3+ [periplasm] + H2O [cytoplasm] → ADP [cytoplasm] + 2 Citrate [cytoplasm] + Fe3+ [cytoplasm] + H+ [cytoplasm] + phosphate [cytoplasm]. iron (III) dicitrate transport via ABC system, periplasmatic, no gene assigned.
- Chloride [extracellular] ⇌ Chloride [periplasm]. Chloride diffusion extracellular to periplasm, no gene assigned.
- Chloride [periplasm] ⇌ Chloride [cytoplasm]. Major Facilitator(MFS) TCDB:2.A.1.14.6, periplasmatic, no gene assigned.
- CO2 [extracellular] ⇌ CO2 [periplasm]. carbon dioxide diffusion extracellular to periplasm, no gene assigned.
- CO2 [periplasm] ⇌ CO2 [cytoplasm]. CO2 Transporter via Diffusion, periplasmatic, no gene assigned.
- Co2+ [extracellular] ⇌ Co2+ [periplasm]. Co2+ diffusion extracellular to periplasm, no gene assigned.
- Co2+ [cytoplasm] ⇌ Co2+ [periplasm]. cobalt transport in/out via permease (no H+), periplasmatic, no gene assigned.
- cytosine [extracellular] ⇌ cytosine [periplasm]. cytosine diffusion extracellular to periplasm, no gene assigned.
- cytosine [periplasm] + H+ [periplasm] → cytosine [cytoplasm] + H+ [cytoplasm]. cytosine transport in via proton symport, periplasmatic, no gene assigned.
- Cu2+ [extracellular] ⇌ Cu2+ [periplasm]. Cu2+ diffusion extracellular to periplasm, no gene assigned.
- ATP [cytoplasm] + Cu2+ [periplasm] + H2O [cytoplasm] → ADP [cytoplasm] + Cu2+ [cytoplasm] + H+ [cytoplasm] + phosphate [cytoplasm]. Copper transport via ABC system, periplasmatic, no gene assigned.
- ATP [cytoplasm] + Cu2+ [cytoplasm] + H2O [cytoplasm] → ADP [cytoplasm] + Cu2+ [periplasm] + H+ [cytoplasm] + phosphate [cytoplasm]. Copper export via ATPase, periplasmatic, no gene assigned.
- Cytidine [extracellular] ⇌ Cytidine [periplasm]. Cytidine diffusion extracellular to periplasm, no gene assigned.
- Cytidine [periplasm] + H+ [periplasm] ⇌ Cytidine [cytoplasm] + H+ [cytoplasm]. Cytidine Transport in via Proton Symport, Reversible, periplasmatic, no gene assigned.
- Diacetyl [cytoplasm] + H+ [periplasm] → Diacetyl [periplasm] + H+ [cytoplasm]. diacetyl transport out via proton antiport, periplasmatic, no gene assigned.
- Diacetyl [extracellular] ⇌ Diacetyl [periplasm]. Diacetyl diffusion extracellular to periplasm, no gene assigned.
- 2-deoxyadenosine [extracellular] ⇌ 2-deoxyadenosine [periplasm]. 2-deoxyadenosine diffusion extracellular to periplasm, no gene assigned.
- 2-deoxyadenosine [periplasm] + H+ [periplasm] ⇌ 2-deoxyadenosine [cytoplasm] + H+ [cytoplasm]. deoxyadenosine transport in via proton symport reversible, periplasmatic, no gene assigned.
- Deoxycytidine [extracellular] ⇌ Deoxycytidine [periplasm]. Deoxycytidine diffusion extracellular to periplasm, no gene assigned.
- Deoxycytidine [periplasm] + H+ [periplasm] ⇌ Deoxycytidine [cytoplasm] + H+ [cytoplasm]. deoxycytidine transport in via proton symport reversible, periplasmatic, no gene assigned.
- Deoxyguanosine [extracellular] ⇌ Deoxyguanosine [periplasm]. Deoxyguanosine diffusion extracellular to periplasm, no gene assigned.
- Deoxyguanosine [periplasm] + H+ [periplasm] → Deoxyguanosine [cytoplasm] + H+ [cytoplasm]. deoxyguanosine transport in via proton symport, periplasmatic, no gene assigned.
- 2,3-dihydroxicinnamic acid [extracellular] ⇌ 2,3-dihydroxicinnamic acid [periplasm]. 2,3-dihydroxicinnamic acid diffusion extracellular to periplasm, no gene assigned.
- 2,3-dihydroxicinnamic acid [periplasm] + H+ [periplasm] ⇌ 2,3-dihydroxicinnamic acid [cytoplasm] + H+ [cytoplasm]. 2,3-dihydroxicinnamic acid transport in via proton symport reversible, periplasmatic, no gene assigned.
- 3-(2,3-Dihydroxyphenyl)propanoate [extracellular] ⇌ 3-(2,3-Dihydroxyphenyl)propanoate [periplasm]. 3-(2,3-Dihydroxyphenyl)propanoate diffusion extracellular to periplasm, no gene assigned.
- 3-(2,3-Dihydroxyphenyl)propanoate [periplasm] + H+ [periplasm] ⇌ 3-(2,3-Dihydroxyphenyl)propanoate [cytoplasm] + H+ [cytoplasm]. 3-(2,3-Dihydroxyphenyl)propanoate transport in via proton symport reversible, periplasmatic, no gene assigned.
- Deoxyinosine [extracellular] ⇌ Deoxyinosine [periplasm]. Deoxyinosine diffusion extracellular to periplasm, no gene assigned.
- Deoxyinosine [periplasm] + H+ [periplasm] → Deoxyinosine [cytoplasm] + H+ [cytoplasm]. deoxyinosine transport in via proton symport, periplasmatic, no gene assigned.
- 2-deoxy-D-ribose [extracellular] ⇌ 2-deoxy-D-ribose [periplasm]. 2-deoxy-D-ribose diffusion extracellular to periplasm, no gene assigned.
- ATP [cytoplasm] + 2-deoxy-D-ribose [periplasm] + H2O [cytoplasm] → ADP [cytoplasm] + 2-deoxy-D-ribose [cytoplasm] + H+ [cytoplasm] + phosphate [cytoplasm]. Deoxyribose transport via ABC system, periplasmatic, no gene assigned.
- Deoxyuridine [extracellular] ⇌ Deoxyuridine [periplasm]. Deoxyuridine diffusion extracellular to periplasm, no gene assigned.
- Deoxyuridine [periplasm] + H+ [periplasm] → Deoxyuridine [cytoplasm] + H+ [cytoplasm]. deoxyuridine transport in via proton symport, periplasmatic, no gene assigned.
- Ethanolamine [extracellular] ⇌ Ethanolamine [periplasm]. etha[c] diffusion extracellular to periplasm, no gene assigned.
- Ethanolamine [periplasm] + H+ [periplasm] → Ethanolamine [cytoplasm] + H+ [cytoplasm]. Ethanolamine transport in via proton symport, periplasmatic, no gene assigned.
- ethanesulfonate [extracellular] ⇌ ethanesulfonate [periplasm]. ethanesulfonate diffusion extracellular to periplasm, no gene assigned.
- ATP [cytoplasm] + ethanesulfonate [periplasm] + H2O [cytoplasm] → ADP [cytoplasm] + ethanesulfonate [cytoplasm] + H+ [cytoplasm] + phosphate [cytoplasm]. ethanesulfonate transport via ABC system, periplasmatic, no gene assigned.
- Ethanol [extracellular] ⇌ Ethanol [periplasm]. ethanol diffusion extracellular to periplasm, no gene assigned.
- Ethanol [periplasm] + H+ [periplasm] ⇌ Ethanol [cytoplasm] + H+ [cytoplasm]. ethanol reversible transport via proton symport, periplasmatic, no gene assigned.
- formaldehyde [extracellular] ⇌ formaldehyde [periplasm]. formaldehyde diffusion extracellular to periplasm, no gene assigned.
- formaldehyde [periplasm] ⇌ formaldehyde [cytoplasm]. Free Diffusion, periplasmatic, no gene assigned.
- Fe2+ [extracellular] ⇌ Fe2+ [periplasm]. Fe2+ diffusion extracellular to periplasm, no gene assigned.
- ATP [cytoplasm] + Fe2+ [periplasm] + H2O [cytoplasm] → ADP [cytoplasm] + Fe2+ [cytoplasm] + H+ [cytoplasm] + phosphate [cytoplasm]. iron (II) transport via ABC system, periplasmatic, no gene assigned.
- Fe3+ [extracellular] ⇌ Fe3+ [periplasm]. Fe3+ diffusion extracellular to periplasm, no gene assigned.
- ATP [cytoplasm] + Fe3+ [periplasm] + H2O [cytoplasm] → ADP [cytoplasm] + Fe3+ [cytoplasm] + H+ [cytoplasm] + phosphate [cytoplasm]. iron (III) transport via ABC system, periplasmatic (EC 3.6.3.30), no gene assigned.
- Fe3+ [periplasm] → Fe3+ [cytoplasm]. iron III transport, periplasmatic, no gene assigned.
- Ferrichrome [extracellular] ⇌ Ferrichrome [periplasm]. Ferrichrome diffusion extracellular to periplasm, no gene assigned.
- ATP [cytoplasm] + Ferrichrome [periplasm] + H2O [cytoplasm] → ADP [cytoplasm] + Ferrichrome [cytoplasm] + H+ [cytoplasm] + phosphate [cytoplasm]. Ferrichrome transport via ABC module, periplasmatic (EC 3.6.3.34), no gene assigned.
- Formate [extracellular] ⇌ Formate [periplasm]. Formate diffusion extracellular to periplasm, no gene assigned.
- Formate [periplasm] + H+ [periplasm] ⇌ Formate [cytoplasm] + H+ [cytoplasm]. formate transport in via proton symport, periplasmatic, no gene assigned.
- D-Fructose [extracellular] ⇌ D-Fructose [periplasm]. D-Fructose diffusion extracellular to periplasm, no gene assigned.
- D-Fructose [periplasm] + Phosphoenolpyruvate [cytoplasm] → D-Fructose 1-phosphate [cytoplasm] + Pyruvate [cytoplasm]. D-fructose transport via PEP:Pyr PTS, periplasmatic, no gene assigned.
- D-Fructose [periplasm] ⇌ D-Fructose [cytoplasm]. Transport of D-Fructose via Uniport, periplasmatic, no gene assigned.
- L-Fucose 1-phosphate [extracellular] ⇌ L-Fucose 1-phosphate [periplasm]. L-Fucose 1-phosphate diffusion extracellular to periplasm, no gene assigned.
- L-Fucose 1-phosphate [periplasm] + 2 phosphate [cytoplasm] ⇌ L-Fucose 1-phosphate [cytoplasm] + 2 phosphate [periplasm]. Fucose 1-phosphate transport via phosphate antiport, periplasmatic, no gene assigned.
- L-fucose [extracellular] ⇌ L-fucose [periplasm]. L-fucose diffusion extracellular to periplasm, no gene assigned.
- 2 L-fucose [periplasm] + H+ [periplasm] ⇌ 2 L-fucose [cytoplasm] + H+ [cytoplasm]. L-fucose transport via proton symport (2 per proton), periplasmatic, no gene assigned.
- Fumarate [extracellular] ⇌ Fumarate [periplasm]. Fumarate diffusion extracellular to periplasm, no gene assigned.
- Fumarate [periplasm] + 2 H+ [periplasm] → Fumarate [cytoplasm] + 2 H+ [cytoplasm]. Fumarate transport via proton symport (2 H), periplasmatic, no gene assigned.
- Fumarate [cytoplasm] ⇌ Fumarate [periplasm]. Fumarate transport via diffusion, periplasmatic, no gene assigned.
- D-Glucose 6-phosphate [extracellular] ⇌ D-Glucose 6-phosphate [periplasm]. D-Glucose 6-phosphate diffusion extracellular to periplasm, no gene assigned.
- D-Glucose 6-phosphate [periplasm] + 2 phosphate [cytoplasm] → D-Glucose 6-phosphate [cytoplasm] + 2 phosphate [periplasm]. Glucose-6-phosphate transport via phosphate antiport, periplasmatic, no gene assigned.
- D-Galactonate [extracellular] ⇌ D-Galactonate [periplasm]. D-Galactonate diffusion extracellular to periplasm, no gene assigned.
- D-Galactonate [periplasm] + H+ [periplasm] ⇌ D-Galactonate [cytoplasm] + H+ [cytoplasm]. D-galactonate transport via proton symport, reversible, periplasmatic, no gene assigned.
- D-Galactarate [extracellular] ⇌ D-Galactarate [periplasm]. D-Galactarate diffusion extracellular to periplasm, no gene assigned.
- D-Galactarate [periplasm] + H+ [periplasm] ⇌ D-Galactarate [cytoplasm] + H+ [cytoplasm]. galactarate transport in via proton symport, periplasmatic, no gene assigned.
- galactitol [extracellular] ⇌ galactitol [periplasm]. galactitol diffusion extracellular to periplasm, no gene assigned.
- galactitol [periplasm] + Phosphoenolpyruvate [cytoplasm] → Galactitol 1-phosphate [cytoplasm] + Pyruvate [cytoplasm]. Galactitol transport via PEP:Pyr PTS, periplasmatic, no gene assigned.
- D-Galacturonate [cytoplasm] + H+ [cytoplasm] ⇌ D-Galacturonate [periplasm] + H+ [periplasm]. galacturonate transport in via proton symport, periplasmatic, no gene assigned.
- D-Galacturonate [extracellular] ⇌ D-Galacturonate [periplasm]. D-Galacturonate diffusion extracellular to periplasm, no gene assigned.
- D-Galactose [extracellular] ⇌ D-Galactose [periplasm]. D-Galactose diffusion extracellular to periplasm, no gene assigned.
- ATP [cytoplasm] + D-Galactose [periplasm] + H2O [cytoplasm] → ADP [cytoplasm] + D-Galactose [cytoplasm] + H+ [cytoplasm] + phosphate [cytoplasm]. D-galactose transport via ABC system, periplasmatic (EC 3.6.3.17), no gene assigned.
- D-Galactose [periplasm] + 2 H+ [periplasm] ⇌ D-Galactose [cytoplasm] + 2 H+ [cytoplasm]. D-Galactose Transport via Proton Symport, periplasmatic, no gene assigned.
- D-Glucosamine [extracellular] ⇌ D-Glucosamine [periplasm]. D-Glucosamine diffusion extracellular to periplasm, no gene assigned.
- D-Glucosamine [periplasm] + Phosphoenolpyruvate [cytoplasm] → D-Glucosamine 6-phosphate [cytoplasm] + Pyruvate [cytoplasm]. D-glucosamine transport via PEP:Pyr PTS, periplasmatic, no gene assigned.
- glycolaldehyde [extracellular] ⇌ glycolaldehyde [periplasm]. glycolaldehyde diffusion extracellular to periplasm, no gene assigned.
- glycolaldehyde [periplasm] ⇌ glycolaldehyde [cytoplasm]. Glycoaldehydye reversible transport, periplasmatic, no gene assigned.
- D-gluconate [extracellular] ⇌ D-gluconate [periplasm]. D-gluconate diffusion extracellular to periplasm, no gene assigned.
- D-gluconate [periplasm] + H+ [periplasm] ⇌ D-gluconate [cytoplasm] + H+ [cytoplasm]. D-gluconate transport via proton symport, reversible, periplasmatic, no gene assigned.
- D-glucarate(2-) [extracellular] ⇌ D-glucarate(2-) [periplasm]. D-glucarate(2-) diffusion extracellular to periplasm, no gene assigned.
- D-glucarate(2-) [periplasm] + H+ [periplasm] ⇌ D-glucarate(2-) [cytoplasm] + H+ [cytoplasm]. glucarate transport in via proton symport, periplasmatic, no gene assigned.
- D-glucuronate [extracellular] ⇌ D-glucuronate [periplasm]. D-glucuronate diffusion extracellular to periplasm, no gene assigned.
- D-glucuronate [periplasm] + H+ [periplasm] ⇌ D-glucuronate [cytoplasm] + H+ [cytoplasm]. glucuronate transport in via proton symport, periplasmatic, no gene assigned.
- D-glucose [extracellular] ⇌ D-glucose [periplasm]. D-glucose diffusion extracellular to periplasm, no gene assigned.
- ATP [cytoplasm] + D-glucose [periplasm] + H2O [cytoplasm] → ADP [cytoplasm] + D-glucose [cytoplasm] + H+ [cytoplasm] + phosphate [cytoplasm]. D-glucose transport via ABC system, periplasmatic (EC 3.6.3.17), no gene assigned.
- D-glucose [periplasm] + Phosphoenolpyruvate [cytoplasm] → D-Glucose 6-phosphate [cytoplasm] + Pyruvate [cytoplasm]. D-glucose transport via PEP:Pyr PTS, periplasmatic, no gene assigned.
- D-glucose [periplasm] + H+ [periplasm] → D-glucose [cytoplasm] + H+ [cytoplasm]. D-glucose transport in via proton symport, periplasmatic, no gene assigned.
- L-glutamine [extracellular] ⇌ L-glutamine [periplasm]. L-glutamine diffusion extracellular to periplasm, no gene assigned.
- ATP [cytoplasm] + L-glutamine [periplasm] + H2O [cytoplasm] → ADP [cytoplasm] + L-glutamine [cytoplasm] + H+ [cytoplasm] + phosphate [cytoplasm]. L-glutamine transport via ABC system, periplasmatic (EC 3.6.3.21), no gene assigned.
- L-glutamate [extracellular] ⇌ L-glutamate [periplasm]. L-glutamate diffusion extracellular to periplasm, no gene assigned.
- ATP [cytoplasm] + L-glutamate [periplasm] + H2O [cytoplasm] → ADP [cytoplasm] + L-glutamate [cytoplasm] + H+ [cytoplasm] + phosphate [cytoplasm]. L-glutamate transport via ABC system, periplasmatic (EC 3.6.3.21), no gene assigned.
- L-glutamate [periplasm] + H+ [periplasm] ⇌ L-glutamate [cytoplasm] + H+ [cytoplasm]. L-glutamate transport via proton symport, reversible, periplasmatic, no gene assigned.
- L-glutamate [periplasm] + Sodium [periplasm] → L-glutamate [cytoplasm] + Sodium [cytoplasm]. Major Facilitator (Mfs) Tcdb:2.A.18.6.3, periplasmatic, no gene assigned.
- Glycyl-L-asparagine [extracellular] ⇌ Glycyl-L-asparagine [periplasm]. Glycyl-L-asparagine diffusion extracellular to periplasm, no gene assigned.
- ATP [cytoplasm] + Glycyl-L-asparagine [periplasm] + H2O [cytoplasm] → ADP [cytoplasm] + Glycyl-L-asparagine [cytoplasm] + H+ [cytoplasm] + phosphate [cytoplasm]. Glycyl-L-asparagine transport via ABC system, periplasmatic, no gene assigned.
- Glycyl-L-aspartate [extracellular] ⇌ Glycyl-L-aspartate [periplasm]. Glycyl-L-aspartate diffusion extracellular to periplasm, no gene assigned.
- ATP [cytoplasm] + Glycyl-L-aspartate [periplasm] + H2O [cytoplasm] → ADP [cytoplasm] + Glycyl-L-aspartate [cytoplasm] + H+ [cytoplasm] + phosphate [cytoplasm]. Glycyl-L-aspartate transport via ABC system, periplasmatic, no gene assigned.
- glycine betaine [extracellular] ⇌ glycine betaine [periplasm]. glycine betaine diffusion extracellular to periplasm, no gene assigned.
- ATP [cytoplasm] + glycine betaine [periplasm] + H2O [cytoplasm] → ADP [cytoplasm] + glycine betaine [cytoplasm] + H+ [cytoplasm] + phosphate [cytoplasm]. Glycine betaine transport via ABC system, periplasmatic, no gene assigned.
- glycine betaine [periplasm] + H+ [periplasm] ⇌ glycine betaine [cytoplasm] + H+ [cytoplasm]. Glycine betaine transport via proton symport, reversible, periplasmatic, no gene assigned.
- Glycerol 3-phosphate [extracellular] ⇌ Glycerol 3-phosphate [periplasm]. Glycerol 3-phosphate diffusion extracellular to periplasm, no gene assigned.
- ATP [cytoplasm] + Glycerol 3-phosphate [periplasm] + H2O [cytoplasm] → ADP [cytoplasm] + Glycerol 3-phosphate [cytoplasm] + H+ [cytoplasm] + phosphate [cytoplasm]. sn-Glycerol 3-phosphate transport via ABC system, periplasmatic (EC 3.6.3.20), no gene assigned.
- Glycerol 3-phosphate [periplasm] + H+ [periplasm] → Glycerol 3-phosphate [cytoplasm] + H+ [cytoplasm]. glycerol-3-phosphate transport in via proton symport irreversible, periplasmatic, no gene assigned.
- Gly-Cys [extracellular] ⇌ Gly-Cys [periplasm]. Gly-Cys diffusion extracellular to periplasm, no gene assigned.
- ATP [cytoplasm] + Gly-Cys [periplasm] + H2O [cytoplasm] → ADP [cytoplasm] + Gly-Cys [cytoplasm] + H+ [cytoplasm] + phosphate [cytoplasm]. Gly-Cys ABC transporter, periplasmatic, no gene assigned.
- Glycerol [extracellular] ⇌ Glycerol [periplasm]. Glycerol diffusion extracellular to periplasm, no gene assigned.
- Glycerol [cytoplasm] ⇌ Glycerol [periplasm]. Glycerol Transport via Channel, periplasmatic, no gene assigned.
- Glycyl-L-glutamine [extracellular] ⇌ Glycyl-L-glutamine [periplasm]. Glycyl-L-glutamine diffusion extracellular to periplasm, no gene assigned.
- ATP [cytoplasm] + Glycyl-L-glutamine [periplasm] + H2O [cytoplasm] → ADP [cytoplasm] + Glycyl-L-glutamine [cytoplasm] + H+ [cytoplasm] + phosphate [cytoplasm]. Glycyl-L-glutamine transport via ABC system, periplasmatic, no gene assigned.
- Glycyl-L-glutamate [extracellular] ⇌ Glycyl-L-glutamate [periplasm]. Glycyl-L-glutamate diffusion extracellular to periplasm, no gene assigned.
- ATP [cytoplasm] + Glycyl-L-glutamate [periplasm] + H2O [cytoplasm] → ADP [cytoplasm] + Glycyl-L-glutamate [cytoplasm] + H+ [cytoplasm] + phosphate [cytoplasm]. Glycyl-L-glutamate transport via ABC system, periplasmatic, no gene assigned.
- Glycylleucine [extracellular] ⇌ Glycylleucine [periplasm]. Glycylleucine diffusion extracellular to periplasm, no gene assigned.
- Glycylleucine [periplasm] + H+ [periplasm] → Glycylleucine [cytoplasm] + H+ [cytoplasm]. Transport of Glycylleucine by the Apical Pept1 Amino Acid Transporters, periplasmatic, no gene assigned.
- Glycyl-L-methionine [extracellular] ⇌ Glycyl-L-methionine [periplasm]. Glycyl-L-methionine diffusion extracellular to periplasm, no gene assigned.
- ATP [cytoplasm] + Glycyl-L-methionine [periplasm] + H2O [cytoplasm] → ADP [cytoplasm] + Glycyl-L-methionine [cytoplasm] + H+ [cytoplasm] + phosphate [cytoplasm]. Glycyl-L-methionine transport via ABC system, periplasmatic, no gene assigned.
- Glycylphenylalanine [extracellular] ⇌ Glycylphenylalanine [periplasm]. Glycylphenylalanine diffusion extracellular to periplasm, no gene assigned.
- ATP [cytoplasm] + Glycylphenylalanine [periplasm] + H2O [cytoplasm] → ADP [cytoplasm] + Glycylphenylalanine [cytoplasm] + H+ [cytoplasm] + phosphate [cytoplasm]. Glycyl-L-phenylalanine transport via ABC system, periplasmatic, no gene assigned.